Organism: Eragrostis curvula
Source: MapMan bin assignment (PLAZA 5.0)

Genes assigned to this bin (8):
EJB05_40538, EJB05_20291, EJB05_20298, EJB05_20284, EJB05_20290, EJB05_20285, EJB05_56860, EJB05_19852

MapMan bin: External stimuli response > pathogen > defense mechanisms > defensin activities > defensin (PDF3)
Identifier: 26.9.3.2.3
Parent bin: External stimuli response > pathogen > defense mechanisms > defensin activities
